CTP biosynthesis via de novo pathway in Alterirhizorhabdus solaris

Class: Pyrimidine metabolism. Proteins placed by automatic annotation (unreviewed entries).

Sub-pathway: UDP from UMP (UMPK route)
Step 1 of 1: UMP kinase (EC 2.7.4.22). Genes: pyrH (FOY91_18590, A0A558QU42)
  UMP + ATP = UDP + ADP [RHEA:24400]

Sub-pathway: CTP from UDP
Step 2 of 2: CTP synthase (glutamine hydrolyzing) (EC 6.3.4.2). Genes: pyrG (FOY91_20210, A0A558QSB1)
  UTP + L-glutamine + ATP + H2O = CTP + L-glutamate + ADP + phosphate + 2 H(+) [RHEA:26426]
  L-glutamine + H2O = L-glutamate + NH4(+) [RHEA:15889]
  UTP + NH4(+) + ATP = CTP + ADP + phosphate + 2 H(+) [RHEA:16597]
